Organism: Medicago truncatula
Source: PlantRegMap
Method: promoter motif matches that lie in conserved elements or pass the FunTFBS conservation filter

Targets with a functional binding site (FunTFBS) (446):
Medtr0003s0170, Medtr0008s0180, Medtr0037s0020, Medtr0135s0090, Medtr0140s0050, Medtr0163s0050, Medtr1g009400, Medtr1g011810, Medtr1g012840, Medtr1g013000, Medtr1g015010, Medtr1g015740, Medtr1g018765, Medtr1g020080, Medtr1g021915, Medtr1g023975, Medtr1g028510, Medtr1g029410, Medtr1g031720, Medtr1g033090, Medtr1g033100, Medtr1g036850, Medtr1g048260, Medtr1g055435, Medtr1g056490,
Medtr1g056710, Medtr1g057590, Medtr1g058550, Medtr1g059840, Medtr1g060410, Medtr1g062150, Medtr1g062410, Medtr1g062480, Medtr1g062580, Medtr1g063230, Medtr1g063240, Medtr1g069805, Medtr1g070370, Medtr1g072300, Medtr1g072400, Medtr1g072650, Medtr1g072745, Medtr1g079470, Medtr1g080750, Medtr1g081570, Medtr1g085150, Medtr1g088375, Medtr1g088740, Medtr1g090743, Medtr1g092570,
Medtr1g094250, Medtr1g096610, Medtr1g096640, Medtr1g097140, Medtr1g101985, Medtr1g107265, Medtr1g108620, Medtr1g442830, Medtr2g005905, Medtr2g006240, Medtr2g007330, Medtr2g009290, Medtr2g010410, Medtr2g014317, Medtr2g014500, Medtr2g014510, Medtr2g014940, Medtr2g016140, Medtr2g019640, Medtr2g020500, Medtr2g022230, Medtr2g022310, Medtr2g023600, Medtr2g026725, Medtr2g027670,
Medtr2g028300, Medtr2g028340, Medtr2g028350, Medtr2g029230, Medtr2g032880, Medtr2g033370, Medtr2g035405, Medtr2g038090, Medtr2g039645, Medtr2g042550, Medtr2g044600, Medtr2g049980, Medtr2g054920, Medtr2g055010, Medtr2g062480, Medtr2g062770, Medtr2g063620, Medtr2g066840, Medtr2g070390, Medtr2g072100, Medtr2g079380, Medtr2g080270, Medtr2g083440, Medtr2g083670, Medtr2g084285,
Medtr2g085045, Medtr2g088820, Medtr2g090885, Medtr2g094300, Medtr2g096010, Medtr2g097463, Medtr2g097650, Medtr2g097670, Medtr2g099510, Medtr2g099550, Medtr2g100390, Medtr2g100680, Medtr2g103600, Medtr2g104300, Medtr2g426020, Medtr2g436960, Medtr2g445200, Medtr3g006640, Medtr3g008800, Medtr3g014200, Medtr3g014320, Medtr3g014750, Medtr3g023150, Medtr3g025425, Medtr3g026200,
Medtr3g031220, Medtr3g035130, Medtr3g035720, Medtr3g044810, Medtr3g047410, Medtr3g054280, Medtr3g056500, Medtr3g061980, Medtr3g062000, Medtr3g064930, Medtr3g064980, Medtr3g070410, Medtr3g071460, Medtr3g072830, Medtr3g074260, Medtr3g074970, Medtr3g076710, Medtr3g078050, Medtr3g078810, Medtr3g092090, Medtr3g096330, Medtr3g097280, Medtr3g099160, Medtr3g099165, Medtr3g100100,
Medtr3g101370, Medtr3g103380, Medtr3g103490, Medtr3g104830, Medtr3g106115, Medtr3g106290, Medtr3g106310, Medtr3g106340, Medtr3g106710, Medtr3g109655, Medtr3g109870, Medtr3g113110, Medtr3g113170, Medtr3g113880, Medtr3g114700, Medtr3g114890, Medtr3g115270, Medtr3g115960, Medtr3g117730, Medtr3g117990, Medtr3g118190, Medtr3g408360, Medtr3g452610, Medtr3g463910, Medtr4g005300,
Medtr4g007880, Medtr4g007890, Medtr4g010615, Medtr4g014250, Medtr4g015110, Medtr4g024830, Medtr4g026060, Medtr4g026790, Medtr4g027135, Medtr4g027255, Medtr4g028130, Medtr4g030790, Medtr4g036525, Medtr4g036890, Medtr4g037575, Medtr4g038330, Medtr4g039940, Medtr4g043715, Medtr4g048230, Medtr4g048320, Medtr4g051702, Medtr4g052270, Medtr4g053420, Medtr4g054230, Medtr4g056560,
Medtr4g059340, Medtr4g059550, Medtr4g060700, Medtr4g061130, Medtr4g061700, Medtr4g062070, Medtr4g065103, Medtr4g065610, Medtr4g066100, Medtr4g071000, Medtr4g071010, Medtr4g073020, Medtr4g073830, Medtr4g074640, Medtr4g074890, Medtr4g075060, Medtr4g075080, Medtr4g078140, Medtr4g078505, Medtr4g078770, Medtr4g081100, Medtr4g082160, Medtr4g082817, Medtr4g083100, Medtr4g083390,
Medtr4g087440, Medtr4g088135, Medtr4g088400, Medtr4g093240, Medtr4g094430, Medtr4g094688, Medtr4g094690, Medtr4g095700, Medtr4g097010, Medtr4g097280, Medtr4g099220, Medtr4g100550, Medtr4g103580, Medtr4g106730, Medtr4g107110, Medtr4g107200, Medtr4g107390, Medtr4g110040, Medtr4g112970, Medtr4g114720, Medtr4g116570, Medtr4g119190, Medtr4g119195, Medtr4g119420, Medtr4g119510,
Medtr4g120200, Medtr4g122900, Medtr4g125000, Medtr4g125820, Medtr4g127780, Medtr4g127890, Medtr4g127915, Medtr4g128580, Medtr4g130530, Medtr4g131220, Medtr4g132350, Medtr4g132940, Medtr4g132950, Medtr4g133120, Medtr4g133550, Medtr5g006660, Medtr5g006900, Medtr5g008660, Medtr5g008690, Medtr5g013650, Medtr5g015920, Medtr5g017680, Medtr5g018490, Medtr5g025310, Medtr5g028010,
Medtr5g030480, Medtr5g032360, Medtr5g033140, Medtr5g033450, Medtr5g034100, Medtr5g035810, Medtr5g037000, Medtr5g038320, Medtr5g039100, Medtr5g041970, Medtr5g042620, Medtr5g043630, Medtr5g044640, Medtr5g045720, Medtr5g048860, Medtr5g053930, Medtr5g053935, Medtr5g071805, Medtr5g072260, Medtr5g075110, Medtr5g077540, Medtr5g078400, Medtr5g079060, Medtr5g079810, Medtr5g082940,
Medtr5g088310, Medtr5g088570, Medtr5g088915, Medtr5g089900, Medtr5g091880, Medtr5g091890, Medtr5g092060, Medtr5g092070, Medtr5g093000, Medtr5g097030, Medtr5g098690, Medtr5g098973, Medtr5g459350, Medtr6g003970, Medtr6g003980, Medtr6g005150, Medtr6g005760, Medtr6g011510, Medtr6g013230, Medtr6g017200, Medtr6g018710, Medtr6g021760, Medtr6g033000, Medtr6g033015, Medtr6g033545,
Medtr6g036530, Medtr6g037440, Medtr6g038630, Medtr6g041950, Medtr6g043090, Medtr6g045257, Medtr6g045593, Medtr6g069350, Medtr6g069850, Medtr6g069860, Medtr6g071330, Medtr6g071360, Medtr6g078950, Medtr6g081380, Medtr6g083080, Medtr6g088385, Medtr6g091670, Medtr6g091930, Medtr7g005880, Medtr7g011345, Medtr7g013610, Medtr7g013730, Medtr7g024430, Medtr7g029025, Medtr7g034095,
Medtr7g034110, Medtr7g052170, Medtr7g053070, Medtr7g053390, Medtr7g053560, Medtr7g056830, Medtr7g057270, Medtr7g060270, Medtr7g061330, Medtr7g063690, Medtr7g063960, Medtr7g065840, Medtr7g066790, Medtr7g069420, Medtr7g072330, Medtr7g073480, Medtr7g076160, Medtr7g083585, Medtr7g085500, Medtr7g088050, Medtr7g088560, Medtr7g088850, Medtr7g096070, Medtr7g096940, Medtr7g100970,
Medtr7g104640, Medtr7g105830, Medtr7g107240, Medtr7g107440, Medtr7g108370, Medtr7g108480, Medtr7g111170, Medtr7g111850, Medtr7g112530, Medtr7g116800, Medtr7g117545, Medtr7g406760, Medtr7g406770, Medtr7g444820, Medtr7g451160, Medtr7g451410, Medtr8g005960, Medtr8g007345, Medtr8g009900, Medtr8g012410, Medtr8g013000, Medtr8g015290, Medtr8g016140, Medtr8g023490, Medtr8g027040,
Medtr8g027775, Medtr8g030490, Medtr8g033430, Medtr8g036105, Medtr8g037215, Medtr8g038480, Medtr8g039290, Medtr8g040610, Medtr8g042770, Medtr8g044020, Medtr8g051670, Medtr8g064300, Medtr8g065960, Medtr8g068000, Medtr8g068210, Medtr8g068855, Medtr8g071070, Medtr8g072670, Medtr8g073875, Medtr8g074170, Medtr8g074880, Medtr8g075820, Medtr8g076070, Medtr8g076620, Medtr8g076660,
Medtr8g077150, Medtr8g077570, Medtr8g078850, Medtr8g079030, Medtr8g080960, Medtr8g085280, Medtr8g089370, Medtr8g090035, Medtr8g091370, Medtr8g092590, Medtr8g093620, Medtr8g098260, Medtr8g098815, Medtr8g102050, Medtr8g102160, Medtr8g104420, Medtr8g104430, Medtr8g447390, Medtr8g464900, Medtr8g469020, Medtr8g470560

Targets with a motif in a conserved element (491):
Medtr0021s0190, Medtr0021s0200, Medtr0024s0150, Medtr0024s0330, Medtr0054s0250, Medtr0055s0080, Medtr0055s0130, Medtr0082s0050, Medtr0082s0080, Medtr0082s0160, Medtr0082s0170, Medtr0086s0060, Medtr0095s0150, Medtr0136s0060, Medtr0182s0050, Medtr0227s0040, Medtr0361s0030, Medtr0390s0030, Medtr0466s0020, Medtr0583s0010, Medtr1g007220, Medtr1g007230, Medtr1g007300, Medtr1g008765, Medtr1g009570,
Medtr1g011710, Medtr1g012850, Medtr1g015050, Medtr1g017270, Medtr1g025655, Medtr1g028300, Medtr1g028390, Medtr1g030380, Medtr1g031140, Medtr1g033240, Medtr1g033960, Medtr1g037460, Medtr1g037690, Medtr1g039010, Medtr1g041115, Medtr1g041820, Medtr1g045430, Medtr1g049170, Medtr1g050670, Medtr1g052110, Medtr1g052810, Medtr1g053270, Medtr1g054285, Medtr1g057600, Medtr1g057860,
Medtr1g060070, Medtr1g061860, Medtr1g063420, Medtr1g067040, Medtr1g068965, Medtr1g069910, Medtr1g072500, Medtr1g072580, Medtr1g072890, Medtr1g072970, Medtr1g073760, Medtr1g074250, Medtr1g077160, Medtr1g081230, Medtr1g081710, Medtr1g082400, Medtr1g083995, Medtr1g084140, Medtr1g084180, Medtr1g084980, Medtr1g086340, Medtr1g086350, Medtr1g086900, Medtr1g087040, Medtr1g087920,
Medtr1g089620, Medtr1g089865, Medtr1g090035, Medtr1g090340, Medtr1g092905, Medtr1g094030, Medtr1g096970, Medtr1g096990, Medtr1g097850, Medtr1g098920, Medtr1g098925, Medtr1g102360, Medtr1g102520, Medtr1g103740, Medtr1g107085, Medtr1g108690, Medtr1g110140, Medtr1g111180, Medtr1g111550, Medtr1g114070, Medtr1g114530, Medtr1g115230, Medtr1g115430, Medtr1g116370, Medtr2g005455,
Medtr2g005760, Medtr2g006270, Medtr2g007010, Medtr2g009450, Medtr2g012790, Medtr2g016160, Medtr2g020890, Medtr2g020950, Medtr2g021510, Medtr2g023890, Medtr2g028910, Medtr2g030335, Medtr2g030540, Medtr2g032150, Medtr2g048580, Medtr2g049150, Medtr2g060565, Medtr2g061370, Medtr2g062860, Medtr2g064300, Medtr2g081960, Medtr2g087160, Medtr2g088020, Medtr2g090265, Medtr2g093650,
Medtr2g094430, Medtr2g103510, Medtr2g104100, Medtr2g105380, Medtr2g105480, Medtr2g435530, Medtr2g437350, Medtr2g438210, Medtr3g005730, Medtr3g019040, Medtr3g026785, Medtr3g030440, Medtr3g031360, Medtr3g034085, Medtr3g035635, Medtr3g035650, Medtr3g035680, Medtr3g036400, Medtr3g037190, Medtr3g040150, Medtr3g040300, Medtr3g051510, Medtr3g052760, Medtr3g052850, Medtr3g053230,
Medtr3g055740, Medtr3g061040, Medtr3g063250, Medtr3g063940, Medtr3g064490, Medtr3g064900, Medtr3g064940, Medtr3g070755, Medtr3g071540, Medtr3g072590, Medtr3g072620, Medtr3g072990, Medtr3g073730, Medtr3g077350, Medtr3g077580, Medtr3g079650, Medtr3g079670, Medtr3g079925, Medtr3g080120, Medtr3g082450, Medtr3g083970, Medtr3g086360, Medtr3g088110, Medtr3g089170, Medtr3g091760,
Medtr3g093540, Medtr3g096640, Medtr3g096860, Medtr3g097120, Medtr3g098560, Medtr3g098860, Medtr3g099120, Medtr3g099753, Medtr3g100480, Medtr3g101320, Medtr3g102800, Medtr3g102920, Medtr3g103220, Medtr3g104280, Medtr3g104980, Medtr3g105370, Medtr3g107880, Medtr3g108280, Medtr3g109010, Medtr3g109330, Medtr3g110048, Medtr3g111610, Medtr3g111920, Medtr3g113920, Medtr3g114675,
Medtr3g115900, Medtr3g117570, Medtr3g448620, Medtr3g450760, Medtr3g451220, Medtr3g461500, Medtr3g461520, Medtr3g462290, Medtr3g463450, Medtr3g465420, Medtr4g006040, Medtr4g007420, Medtr4g008530, Medtr4g011870, Medtr4g022700, Medtr4g023250, Medtr4g023670, Medtr4g023710, Medtr4g026550, Medtr4g050460, Medtr4g051420, Medtr4g052070, Medtr4g052320, Medtr4g052380, Medtr4g055270,
Medtr4g057340, Medtr4g057705, Medtr4g061930, Medtr4g063060, Medtr4g064730, Medtr4g068790, Medtr4g070010, Medtr4g070600, Medtr4g070610, Medtr4g070930, Medtr4g072780, Medtr4g075230, Medtr4g075270, Medtr4g078220, Medtr4g078750, Medtr4g078760, Medtr4g080740, Medtr4g080800, Medtr4g085050, Medtr4g085890, Medtr4g088500, Medtr4g088520, Medtr4g088555, Medtr4g089105, Medtr4g091430,
Medtr4g094218, Medtr4g094222, Medtr4g094302, Medtr4g094355, Medtr4g094695, Medtr4g094792, Medtr4g094905, Medtr4g102040, Medtr4g105460, Medtr4g105570, Medtr4g106970, Medtr4g108950, Medtr4g113650, Medtr4g113860, Medtr4g114643, Medtr4g114690, Medtr4g116370, Medtr4g117520, Medtr4g120350, Medtr4g121470, Medtr4g122770, Medtr4g125960, Medtr4g126280, Medtr4g126920, Medtr4g128210,
Medtr4g130500, Medtr4g131670, Medtr4g131900, Medtr4g132790, Medtr4g132880, Medtr4g451465, Medtr5g004630, Medtr5g005220, Medtr5g011580, Medtr5g011780, Medtr5g012900, Medtr5g013150, Medtr5g013970, Medtr5g013975, Medtr5g014370, Medtr5g015090, Medtr5g015780, Medtr5g017070, Medtr5g017420, Medtr5g019020, Medtr5g020580, Medtr5g021730, Medtr5g022420, Medtr5g022430, Medtr5g023180,
Medtr5g024530, Medtr5g024770, Medtr5g026210, Medtr5g031000, Medtr5g033850, Medtr5g035180, Medtr5g037970, Medtr5g039560, Medtr5g040740, Medtr5g042247, Medtr5g044170, Medtr5g049630, Medtr5g049760, Medtr5g058370, Medtr5g058595, Medtr5g061700, Medtr5g065040, Medtr5g066410, Medtr5g070950, Medtr5g074510, Medtr5g075340, Medtr5g076860, Medtr5g077080, Medtr5g077270, Medtr5g078360,
Medtr5g081760, Medtr5g081950, Medtr5g082340, Medtr5g082950, Medtr5g083120, Medtr5g084150, Medtr5g084823, Medtr5g087660, Medtr5g088725, Medtr5g092460, Medtr5g094300, Medtr5g096215, Medtr6g004320, Medtr6g004970, Medtr6g007040, Medtr6g007650, Medtr6g007727, Medtr6g011310, Medtr6g015183, Medtr6g016010, Medtr6g016015, Medtr6g018300, Medtr6g024090, Medtr6g024095, Medtr6g024200,
Medtr6g025300, Medtr6g027960, Medtr6g032885, Medtr6g032895, Medtr6g033895, Medtr6g034705, Medtr6g043040, Medtr6g044880, Medtr6g045910, Medtr6g053110, Medtr6g061610, Medtr6g071925, Medtr6g072290, Medtr6g079650, Medtr6g091700, Medtr6g091720, Medtr6g091750, Medtr6g445440, Medtr6g453350, Medtr6g463330, Medtr6g464330, Medtr7g015190, Medtr7g022420, Medtr7g023750, Medtr7g024020,
Medtr7g027890, Medtr7g029350, Medtr7g037750, Medtr7g052370, Medtr7g052380, Medtr7g053160, Medtr7g053520, Medtr7g055873, Medtr7g056147, Medtr7g056373, Medtr7g060340, Medtr7g060420, Medtr7g060660, Medtr7g061340, Medtr7g062460, Medtr7g066990, Medtr7g067020, Medtr7g067080, Medtr7g069270, Medtr7g069290, Medtr7g069300, Medtr7g069680, Medtr7g072590, Medtr7g073710, Medtr7g074930,
Medtr7g078330, Medtr7g081715, Medtr7g082850, Medtr7g083830, Medtr7g084020, Medtr7g084805, Medtr7g085440, Medtr7g086640, Medtr7g087970, Medtr7g090200, Medtr7g092840, Medtr7g094170, Medtr7g094280, Medtr7g094360, Medtr7g094400, Medtr7g094410, Medtr7g095010, Medtr7g095760, Medtr7g096330, Medtr7g099220, Medtr7g100820, Medtr7g101385, Medtr7g102590, Medtr7g102730, Medtr7g104320,
Medtr7g105820, Medtr7g110640, Medtr7g111180, Medtr7g112590, Medtr7g112920, Medtr7g113350, Medtr7g113405, Medtr7g113450, Medtr7g114260, Medtr7g114630, Medtr7g114960, Medtr7g117445, Medtr7g117590, Medtr7g117600, Medtr7g406850, Medtr7g406950, Medtr7g445860, Medtr7g445870, Medtr7g451260, Medtr7g451400, Medtr7g461390, Medtr7g498250, Medtr8g007445, Medtr8g012580, Medtr8g013700,
Medtr8g014330, Medtr8g021330, Medtr8g023290, Medtr8g024400, Medtr8g044260, Medtr8g045000, Medtr8g058780, Medtr8g059740, Medtr8g059750, Medtr8g061260, Medtr8g062130, Medtr8g062140, Medtr8g062980, Medtr8g063300, Medtr8g069400, Medtr8g069955, Medtr8g071260, Medtr8g072400, Medtr8g072600, Medtr8g073110, Medtr8g073120, Medtr8g079100, Medtr8g085810, Medtr8g086820, Medtr8g089730,
Medtr8g090095, Medtr8g090120, Medtr8g090210, Medtr8g090330, Medtr8g092000, Medtr8g093330, Medtr8g093650, Medtr8g094750, Medtr8g098980, Medtr8g099510, Medtr8g099770, Medtr8g100125, Medtr8g102040, Medtr8g446910, Medtr8g447310, Medtr8g479380

Regulon: Medtr2g015050 targets
